Pathway: Biosynthesis of ansamycins - Kitasatospora albolonga
KEGG pathway kab01051
Organism: Kitasatospora albolonga (Prokaryotes > Bacteria > Actinomycetota > Kitasatospora)
Genes are placed on KEGG's reference pathway by orthology. The organism may not use every step.
Class: Metabolism > Metabolism of terpenoids and polyketides

Reactions
  Aminofructose 6-phosphate => Iminoerythrose 4-phosphate. Aminofructose 6-phosphate + D-Ribose 5-phosphate <=> Iminoerythrose 4-phosphate + Sedoheptulose 7-phosphate (R06590, EC 2.2.1.1). Catalysed by transketolase: B7C62_06380, B7C62_09840, B7C62_32855.

Other genes on the map
  B7C62_33090: 3-hydroxyacyl-CoA dehydrogenase [K16024]
  B7C62_33095: methoxymalonate biosynthesis protein [K16025]
  B7C62_33100: acyl-CoA dehydrogenase [K16026; EC 1.2.99.11]
  B7C62_33105: hypothetical protein [K16027]
  B7C62_33110: SAM-dependent methyltransferase [K16028]
